# Slc39a8
Organism: Mus musculus (translated from human by orthology)
Evidence: text mining, prediction, high-throughput screens or automatic expansion of pathway diagrams; not curated as such by hand
Identifier: Q91W10
Protein name: Metal cation symporter ZIP8

Text-mined or predicted regulation:
Prkca acts on Slc39a8 [NetworKIN; PMID 17570479]
Transcription factors without a cited paper, each regulates transcription of Slc39a8: Cebpa, Ctcf, E2f4, Egr1, Ets1, Foxa1, Foxp1, Gata3, Hnf4a, Mitf, Spi1, Stat1, Tal1, Tfap2c [PAZAR, DoRothEA confidence D]; E2f1, Nanog [ReMap, DoRothEA confidence D]; Esr1 [ENCODE-proximal]; Gata1 [ENCODE-proximal, ReMap, DoRothEA confidence D]; Myc [RegNetwork, TRED, DoRothEA confidence D]; Prdm14 [HOCOMOCO, PAZAR, DoRothEA confidence C]
Phosphorylation at Thr426 by Prkca [KEA; PMID 17570479]